Organism: Coffea canephora
Source: MapMan bin assignment (PLAZA 5.0)

Genes assigned to this bin (1):
- Cc02_g31990

MapMan bin: Protein homeostasis > ubiquitin-proteasome system > membrane-associated protein degradation > ER-associated protein degradation (ERAD) > substrate processing > deglycosylating peptide:N-glycanase (PNG1)
Identifier: 19.2.4.2.3.4
Parent bin: Protein homeostasis > ubiquitin-proteasome system > membrane-associated protein degradation > ER-associated protein degradation (ERAD) > substrate processing
